Organism: Lonicera japonica
Source: MapMan bin assignment (PLAZA 5.0)

Genes assigned to this bin (1):
- Lj2A52T89

MapMan bin: Cell wall organisation > pectin > homogalacturonan > biosynthesis > GAUT1:GAUT7 galacturonosyltransferase heterodimer > component GAUT7
Identifier: 21.3.1.1.1.2
Parent bin: Cell wall organisation > pectin > homogalacturonan > biosynthesis > GAUT1:GAUT7 galacturonosyltransferase heterodimer
